Organism: Thioalbus denitrificans. Proteins placed by automatic annotation (unreviewed entries).

Sub-pathway: D-glycero-alpha-D-manno-heptose 7-phosphate and D-glycero-beta-D-manno-heptose 7-phosphate from sedoheptulose 7-phosphate
Step 1 of 1: D-sedoheptulose-7-phosphate isomerase (EC 5.3.1.28). Genes: gmhA (DFQ59_101721, A0A369CHL9)
  2 D-sedoheptulose 7-phosphate = D-glycero-alpha-D-manno-heptose 7-phosphate + D-glycero-beta-D-manno-heptose 7-phosphate [RHEA:27489]

Pathway: D-glycero-D-manno-heptose 7-phosphate biosynthesis (carbohydrate biosynthesis) in Thioalbus denitrificans.
